CDP-diacylglycerol biosynthesis in Phascolarctos cinereus

Class: Phospholipid metabolism. Proteins placed by automatic annotation (unreviewed entries).

Sub-pathway: CDP-diacylglycerol from sn-glycerol 3-phosphate
Step 1 of 3: glycerol-3-phosphate 1-O-acyltransferase (EC 2.3.1.15). Genes: GPAM (A0A6P5KDR4)
  sn-glycerol 3-phosphate + an acyl-CoA = a 1-acyl-sn-glycero-3-phosphate + CoA [RHEA:15325]
  sn-glycerol 3-phosphate + hexadecanoyl-CoA = 1-hexadecanoyl-sn-glycero-3-phosphate + CoA [RHEA:35723]
  sn-glycerol 3-phosphate + (9Z)-octadecenoyl-CoA = 1-(9Z-octadecenoyl)-sn-glycero-3-phosphate + CoA [RHEA:37199]
  dodecanoyl-CoA + sn-glycerol 3-phosphate = 1-dodecanoyl-sn-glycerol 3-phosphate + CoA [RHEA:35727]
  (9Z,12Z)-octadecadienoyl-CoA + sn-glycerol 3-phosphate = 1-(9Z,12Z)-octadecadienoyl-sn-glycero-3-phosphate + CoA [RHEA:37203]
  sn-glycerol 3-phosphate + octadecanoyl-CoA = 1-octadecanoyl-sn-glycero-3-phosphate + CoA [RHEA:37195]
  1-acyl-sn-glycero-3-phospho-(1'-sn-glycerol) + an acyl-CoA = a 1,2-diacyl-sn-glycero-3-phospho-(1'-sn-glycerol) + CoA [RHEA:33203]
Step 1 of 3: glycerol-3-phosphate 1-O-acyltransferase (EC 2.3.1.15). Genes: GPAM (A0A6P5KG96)
  sn-glycerol 3-phosphate + an acyl-CoA = a 1-acyl-sn-glycero-3-phosphate + CoA [RHEA:15325]
  sn-glycerol 3-phosphate + hexadecanoyl-CoA = 1-hexadecanoyl-sn-glycero-3-phosphate + CoA [RHEA:35723]
  sn-glycerol 3-phosphate + (9Z)-octadecenoyl-CoA = 1-(9Z-octadecenoyl)-sn-glycero-3-phosphate + CoA [RHEA:37199]
  (9Z,12Z)-octadecadienoyl-CoA + sn-glycerol 3-phosphate = 1-(9Z,12Z)-octadecadienoyl-sn-glycero-3-phosphate + CoA [RHEA:37203]
  dodecanoyl-CoA + sn-glycerol 3-phosphate = 1-dodecanoyl-sn-glycerol 3-phosphate + CoA [RHEA:35727]
  sn-glycerol 3-phosphate + octadecanoyl-CoA = 1-octadecanoyl-sn-glycero-3-phosphate + CoA [RHEA:37195]
  1-acyl-sn-glycero-3-phospho-(1'-sn-glycerol) + an acyl-CoA = a 1,2-diacyl-sn-glycero-3-phospho-(1'-sn-glycerol) + CoA [RHEA:33203]
Step 3 of 3: phosphatidate cytidylyltransferase (EC 2.7.7.41). Genes: TAMM41 (A0A6P5JRI5)
  a 1,2-diacyl-sn-glycero-3-phosphate + CTP + H(+) = a CDP-1,2-diacyl-sn-glycerol + diphosphate [RHEA:16229]
Step 3 of 3: phosphatidate cytidylyltransferase (EC 2.7.7.41). Genes: CDS1 (A0A6P5KG78)
  a 1,2-diacyl-sn-glycero-3-phosphate + CTP + H(+) = a CDP-1,2-diacyl-sn-glycerol + diphosphate [RHEA:16229]
  1,2-di-(5Z,8Z,11Z,14Z)-eicosatetraenoyl-sn-glycero-3-phosphate + CTP + H(+) = 1,2-di-(5Z,8Z,11Z,14Z-eicosatetraenoyl)-sn-glycero-3-cytidine-5'-diphosphate + diphosphate [RHEA:45656]
  1-octadecanoyl-2-(9Z,12Z-octadecadienoyl)-sn-glycero-3-phosphate + CTP + H(+) = 1-octadecanoyl-2-(9Z,12Z-octadecadienoyl)-sn-glycero-3-cytidine-5'-diphosphate + diphosphate [RHEA:45660]
  1,2-di-(9Z,12Z-octadecadienoyl)-sn-glycero-3-phosphate + CTP + H(+) = 1,2-di-(9Z,12Z-octadecadienoyl)-sn-glycero-3-cytidine-5'-diphosphate + diphosphate [RHEA:45672]
  1-octadecanoyl-2-(5Z,8Z,11Z,14Z-eicosatetraenoyl)-sn-glycero-3-phosphate + CTP + H(+) = 1-octadecanoyl-2-(5Z,8Z,11Z,14Z-eicosatetraenoyl)-sn-glycero-3-cytidine-5'-diphosphate + diphosphate [RHEA:45648]
  1-octadecanoyl-2-(9Z-octadecenoyl)-sn-glycero-3-phosphate + CTP + H(+) = 1-octadecanoyl-2-(9Z-octadecenoyl)-sn-glycero-3-cytidine-5'-diphosphate + diphosphate [RHEA:45664]
  1,2-di-(9Z-octadecenoyl)-sn-glycero-3-phosphate + CTP + H(+) = 1,2-di-(9Z-octadecenoyl)-sn-glycero-3-cytidine-5'-diphosphate + diphosphate [RHEA:45676]
  1-octadecanoyl-2-(4Z,7Z,10Z,13Z,16Z,19Z-docosahexaenoyl)-sn-glycero-3-phosphate + CTP + H(+) = 1-octadecanoyl-2-(4Z,7Z,10Z,13Z,16Z,19Z-docosahexaenoyl)-sn-glycero-3-cytidine-5'-diphosphate + diphosphate [RHEA:45668]
  1-hexadecanoyl-2-(5Z,8Z,11Z,14Z-eicosatetraenoyl)-sn-glycero-3-phosphate + CTP + H(+) = 1-hexadecanoyl-2-(5Z,8Z,11Z,14Z-eicosatetraenoyl)-sn-glycero-3-cytidine-5'-diphosphate + diphosphate [RHEA:45652]
Step 3 of 3: phosphatidate cytidylyltransferase (EC 2.7.7.41). Genes: CDS2 (A0A6P5K6H7)
  a 1,2-diacyl-sn-glycero-3-phosphate + CTP + H(+) = a CDP-1,2-diacyl-sn-glycerol + diphosphate [RHEA:16229]
  1-octadecanoyl-2-(4Z,7Z,10Z,13Z,16Z,19Z-docosahexaenoyl)-sn-glycero-3-phosphate + CTP + H(+) = 1-octadecanoyl-2-(4Z,7Z,10Z,13Z,16Z,19Z-docosahexaenoyl)-sn-glycero-3-cytidine-5'-diphosphate + diphosphate [RHEA:45668]
  1-hexadecanoyl-2-(5Z,8Z,11Z,14Z-eicosatetraenoyl)-sn-glycero-3-phosphate + CTP + H(+) = 1-hexadecanoyl-2-(5Z,8Z,11Z,14Z-eicosatetraenoyl)-sn-glycero-3-cytidine-5'-diphosphate + diphosphate [RHEA:45652]
  1-octadecanoyl-2-(9Z,12Z-octadecadienoyl)-sn-glycero-3-phosphate + CTP + H(+) = 1-octadecanoyl-2-(9Z,12Z-octadecadienoyl)-sn-glycero-3-cytidine-5'-diphosphate + diphosphate [RHEA:45660]
  1,2-di-(9Z-octadecenoyl)-sn-glycero-3-phosphate + CTP + H(+) = 1,2-di-(9Z-octadecenoyl)-sn-glycero-3-cytidine-5'-diphosphate + diphosphate [RHEA:45676]
  1,2-di-(5Z,8Z,11Z,14Z)-eicosatetraenoyl-sn-glycero-3-phosphate + CTP + H(+) = 1,2-di-(5Z,8Z,11Z,14Z-eicosatetraenoyl)-sn-glycero-3-cytidine-5'-diphosphate + diphosphate [RHEA:45656]
  1,2-di-(9Z,12Z-octadecadienoyl)-sn-glycero-3-phosphate + CTP + H(+) = 1,2-di-(9Z,12Z-octadecadienoyl)-sn-glycero-3-cytidine-5'-diphosphate + diphosphate [RHEA:45672]
  1-octadecanoyl-2-(9Z-octadecenoyl)-sn-glycero-3-phosphate + CTP + H(+) = 1-octadecanoyl-2-(9Z-octadecenoyl)-sn-glycero-3-cytidine-5'-diphosphate + diphosphate [RHEA:45664]
  1-octadecanoyl-2-(5Z,8Z,11Z,14Z-eicosatetraenoyl)-sn-glycero-3-phosphate + CTP + H(+) = 1-octadecanoyl-2-(5Z,8Z,11Z,14Z-eicosatetraenoyl)-sn-glycero-3-cytidine-5'-diphosphate + diphosphate [RHEA:45648]
Step 3 of 3: phosphatidate cytidylyltransferase (EC 2.7.7.41). Genes: CDS1 (A0A6P5KEP7)
  a 1,2-diacyl-sn-glycero-3-phosphate + CTP + H(+) = a CDP-1,2-diacyl-sn-glycerol + diphosphate [RHEA:16229]
  1-octadecanoyl-2-(4Z,7Z,10Z,13Z,16Z,19Z-docosahexaenoyl)-sn-glycero-3-phosphate + CTP + H(+) = 1-octadecanoyl-2-(4Z,7Z,10Z,13Z,16Z,19Z-docosahexaenoyl)-sn-glycero-3-cytidine-5'-diphosphate + diphosphate [RHEA:45668]
  1,2-di-(5Z,8Z,11Z,14Z)-eicosatetraenoyl-sn-glycero-3-phosphate + CTP + H(+) = 1,2-di-(5Z,8Z,11Z,14Z-eicosatetraenoyl)-sn-glycero-3-cytidine-5'-diphosphate + diphosphate [RHEA:45656]
  1-hexadecanoyl-2-(5Z,8Z,11Z,14Z-eicosatetraenoyl)-sn-glycero-3-phosphate + CTP + H(+) = 1-hexadecanoyl-2-(5Z,8Z,11Z,14Z-eicosatetraenoyl)-sn-glycero-3-cytidine-5'-diphosphate + diphosphate [RHEA:45652]
  1-octadecanoyl-2-(5Z,8Z,11Z,14Z-eicosatetraenoyl)-sn-glycero-3-phosphate + CTP + H(+) = 1-octadecanoyl-2-(5Z,8Z,11Z,14Z-eicosatetraenoyl)-sn-glycero-3-cytidine-5'-diphosphate + diphosphate [RHEA:45648]
  1-octadecanoyl-2-(9Z,12Z-octadecadienoyl)-sn-glycero-3-phosphate + CTP + H(+) = 1-octadecanoyl-2-(9Z,12Z-octadecadienoyl)-sn-glycero-3-cytidine-5'-diphosphate + diphosphate [RHEA:45660]
  1-octadecanoyl-2-(9Z-octadecenoyl)-sn-glycero-3-phosphate + CTP + H(+) = 1-octadecanoyl-2-(9Z-octadecenoyl)-sn-glycero-3-cytidine-5'-diphosphate + diphosphate [RHEA:45664]
  1,2-di-(9Z,12Z-octadecadienoyl)-sn-glycero-3-phosphate + CTP + H(+) = 1,2-di-(9Z,12Z-octadecadienoyl)-sn-glycero-3-cytidine-5'-diphosphate + diphosphate [RHEA:45672]
  1,2-di-(9Z-octadecenoyl)-sn-glycero-3-phosphate + CTP + H(+) = 1,2-di-(9Z-octadecenoyl)-sn-glycero-3-cytidine-5'-diphosphate + diphosphate [RHEA:45676]
Step 3 of 3: phosphatidate cytidylyltransferase (EC 2.7.7.41). Genes: CDS2 (A0A6P5K7T9)
  a 1,2-diacyl-sn-glycero-3-phosphate + CTP + H(+) = a CDP-1,2-diacyl-sn-glycerol + diphosphate [RHEA:16229]
  1,2-di-(9Z,12Z-octadecadienoyl)-sn-glycero-3-phosphate + CTP + H(+) = 1,2-di-(9Z,12Z-octadecadienoyl)-sn-glycero-3-cytidine-5'-diphosphate + diphosphate [RHEA:45672]
  1-octadecanoyl-2-(4Z,7Z,10Z,13Z,16Z,19Z-docosahexaenoyl)-sn-glycero-3-phosphate + CTP + H(+) = 1-octadecanoyl-2-(4Z,7Z,10Z,13Z,16Z,19Z-docosahexaenoyl)-sn-glycero-3-cytidine-5'-diphosphate + diphosphate [RHEA:45668]
  1,2-di-(5Z,8Z,11Z,14Z)-eicosatetraenoyl-sn-glycero-3-phosphate + CTP + H(+) = 1,2-di-(5Z,8Z,11Z,14Z-eicosatetraenoyl)-sn-glycero-3-cytidine-5'-diphosphate + diphosphate [RHEA:45656]
  1-octadecanoyl-2-(9Z,12Z-octadecadienoyl)-sn-glycero-3-phosphate + CTP + H(+) = 1-octadecanoyl-2-(9Z,12Z-octadecadienoyl)-sn-glycero-3-cytidine-5'-diphosphate + diphosphate [RHEA:45660]
  1-octadecanoyl-2-(5Z,8Z,11Z,14Z-eicosatetraenoyl)-sn-glycero-3-phosphate + CTP + H(+) = 1-octadecanoyl-2-(5Z,8Z,11Z,14Z-eicosatetraenoyl)-sn-glycero-3-cytidine-5'-diphosphate + diphosphate [RHEA:45648]
  1,2-di-(9Z-octadecenoyl)-sn-glycero-3-phosphate + CTP + H(+) = 1,2-di-(9Z-octadecenoyl)-sn-glycero-3-cytidine-5'-diphosphate + diphosphate [RHEA:45676]
  1-hexadecanoyl-2-(5Z,8Z,11Z,14Z-eicosatetraenoyl)-sn-glycero-3-phosphate + CTP + H(+) = 1-hexadecanoyl-2-(5Z,8Z,11Z,14Z-eicosatetraenoyl)-sn-glycero-3-cytidine-5'-diphosphate + diphosphate [RHEA:45652]
  1-octadecanoyl-2-(9Z-octadecenoyl)-sn-glycero-3-phosphate + CTP + H(+) = 1-octadecanoyl-2-(9Z-octadecenoyl)-sn-glycero-3-cytidine-5'-diphosphate + diphosphate [RHEA:45664]

Not placed at a step:
Other members. Genes: TAMM41 (A0A6P5JR31)
